Hydrogen sulfide biosynthesis in Paraburkholderia caballeronis

Class: Sulfur metabolism. Proteins placed by automatic annotation (unreviewed entries).

Sub-pathway: sulfite from sulfate
Step 2 of 3: adenylyl-sulfate kinase (EC 2.7.1.25). Genes: SAMN05192542_12625 (A0A1H7VMA4), cysC (SAMN05192542_13113, A0A1H7W666)
  adenosine 5'-phosphosulfate + ATP = 3'-phosphoadenylyl sulfate + ADP + H(+) [RHEA:24152]
